Organism: Saccharum spontaneum
Source: MapMan bin assignment (PLAZA 5.0)

Genes assigned to this bin (10):
Sspon.03G0019670-2B, Sspon.04G0013010-3C, Sspon.04G0013010-2B, Sspon.02G0015170-2B, Sspon.02G0015170-1A, Sspon.02G0015150-3D, Sspon.03G0019670-3D, Sspon.02G0015170-3C, Sspon.02G0015150-2B, Sspon.04G0013010-4D

MapMan bin: Solute transport > carrier-mediated transport > MFS superfamily > SP family > hexose transporter (SGB/GlcT)
Identifier: 24.2.2.1.1
Parent bin: Solute transport > carrier-mediated transport > MFS superfamily > SP family
